Protein biosynthesis > organelle machinery > plastidial ribosome > small ribosomal subunit proteome > component psRPS10
Solanum tuberosum, MapMan bin assignment (PLAZA 5.0)

Identifier: 17.7.2.2.10
Parent bin: Protein biosynthesis > organelle machinery > plastidial ribosome > small ribosomal subunit proteome

Genes assigned to this bin (1):
- LOC102600501 (30S ribosomal protein S10, chloroplastic)
